Organism: Lupinus albus
Source: MapMan bin assignment (PLAZA 5.0)

Helicase (1):
Lalb_Chr24g0392731

R-loop removal (14):
Lalb_Chr02g0152441, Lalb_Chr02g0159771, Lalb_Chr05g0228001, Lalb_Chr06g0168121, Lalb_Chr06g0168131, Lalb_Chr06g0170501, Lalb_Chr12g0202531, Lalb_Chr14g0373741, Lalb_Chr21g0311051, Lalb_Chr21g0313891, Lalb_Chr22g0350941, Lalb_Chr23g0278251, Lalb_Chr24g0395541, Lalb_Chr24g0395551

MapMan bin: RNA biosynthesis > RNA polymerase II-dependent transcription > transcription termination
Identifier: 15.3.6
Parent bin: RNA biosynthesis > RNA polymerase II-dependent transcription
Child terms with annotated genes: RNA biosynthesis > RNA polymerase II-dependent transcription > transcription termination > helicase (SEN1) (1); RNA biosynthesis > RNA polymerase II-dependent transcription > transcription termination > R-loop removal (14)
